A KEGG organism pathway
Organism: Dyella caseinilytica (Prokaryotes > Bacteria > other Gammaproteobacteria > Dyella)
The steps and any description are KEGG's general ones. This genome's genes are matched to them by orthology.

Genes:
* fliE (ISN74_11155): flagellar hook-basal body complex protein FliE [K02408]
* fliE (ISN74_18615): flagellar hook-basal body complex protein FliE [K02408]
* fliF (ISN74_11150): flagellar M-ring protein FliF [K02409]
* fliF (ISN74_18610): flagellar M-ring protein FliF [K02409]
* fliG (ISN74_18605): flagellar motor switch protein FliG [K02410]
* ISN74_11140: hypothetical protein [K02411]
* ISN74_18600: flagellar assembly protein FliH [K02411]
* ISN74_11135: FliI/YscN family ATPase [K02412; EC 7.4.2.8]
* fliI (ISN74_18595): flagellar protein export ATPase FliI [K02412; EC 7.4.2.8]
* fliJ (ISN74_18590): flagellar export protein FliJ [K02413]
* ISN74_18585: flagellar hook-length control protein FliK [K02414]
* ISN74_18580: flagellar basal body-associated FliL family protein [K02415]
* fliM (ISN74_18575): flagellar motor switch protein FliM [K02416]
* ISN74_11105: FliM/FliN family flagellar motor switch protein [K02417]
* fliN (ISN74_18570): flagellar motor switch protein FliN [K02417]
* fliO (ISN74_18565): flagellar biosynthetic protein FliO [K02418]
* fliP (ISN74_11095): flagellar type III secretion system pore protein FliP [K02419]
* fliP (ISN74_18560): flagellar type III secretion system pore protein FliP [K02419]
* ISN74_11210: flagellar biosynthetic protein FliQ [K02420]
* fliQ (ISN74_18555): flagellar biosynthesis protein FliQ [K02420]
* ISN74_11205: flagellar biosynthetic protein FliR [K02421]
* fliR (ISN74_18550): flagellar biosynthetic protein FliR [K02421]
* ISN74_11195: FHIPEP family type III secretion protein [K02400]
* flhA (ISN74_18540): flagellar biosynthesis protein FlhA [K02400]
* ISN74_11200: EscU/YscU/HrcU family type III secretion system export apparatus switch protein [K02401]
* flhB (ISN74_18545): flagellar biosynthesis protein FlhB [K02401]
* flgA (ISN74_11180): flagellar basal body P-ring formation protein FlgA [K02386]
* flgA (ISN74_18785): flagellar basal body P-ring formation protein FlgA [K02386]
* ISN74_11165: hypothetical protein [K02387]
* flgB (ISN74_18770): flagellar basal body rod protein FlgB [K02387]
* ISN74_11160: flagellar biosynthesis protein FlgC [K02388]
* flgC (ISN74_18765): flagellar basal body rod protein FlgC [K02388]
* ISN74_11120: flagellar hook capping protein [K02389]
* ISN74_18760: hypothetical protein [K02389]
* ISN74_11115: flagellar hook-basal body complex protein [K02390]
* ISN74_18755: flagellar hook protein FlgE [K02390]
* ISN74_11190: flagellar hook basal-body protein [K02391]
* flgF (ISN74_18750): flagellar basal-body rod protein FlgF [K02391]
* flgG (ISN74_11185): flagellar basal-body rod protein FlgG [K02392]
* flgG (ISN74_18745): flagellar basal-body rod protein FlgG [K02392]
* ISN74_11175: flagellar basal body L-ring protein FlgH [K02393]
* flgH (ISN74_18740): flagellar basal body L-ring protein FlgH [K02393]
* ISN74_11170: flagellar basal body P-ring protein FlgI [K02394]
* ISN74_18735: flagellar basal body P-ring protein FlgI [K02394]
* flgJ (ISN74_18730): flagellar assembly peptidoglycan hydrolase FlgJ [K02395]
* flgK (ISN74_18725): flagellar hook-associated protein FlgK [K02396]
* flgL (ISN74_18720): flagellar hook-associated protein FlgL [K02397]
* ISN74_18645: flagellin/flagellar hook associated protein [K02406]
* fliD (ISN74_18640): flagellar filament capping protein FliD [K02407]
* fliS (ISN74_18635): flagellar export chaperone FliS [K02422]
* fliT (ISN74_18630): flagellar protein FliT [K02423]
* motA (ISN74_04175): flagellar motor stator protein MotA [K02556]
* ISN74_18505: flagellar motor protein [K02556]
* motB (ISN74_04180): flagellar motor protein MotB [K02557]
* motD (ISN74_18500): flagellar motor protein MotD [K02557]
* flgM (ISN74_18790): flagellar biosynthesis anti-sigma factor FlgM [K02398]
* ISN74_18795: flagellar protein FlgN [K02399]
* rpoD (ISN74_19330): RNA polymerase sigma factor RpoD [K03086]
* ISN74_18620: sigma-54-dependent Fis family transcriptional regulator [K10941]
* ISN74_14935: RNA polymerase factor sigma-54 [K03092]
* ISN74_11090: sigma-70 family RNA polymerase sigma factor [K02405]
* ISN74_18525: RNA polymerase sigma factor FliA [K02405]

Name of this pathway: Flagellar assembly - Dyella caseinilytica
KEGG pathway dcs02040
Class: Cellular Processes > Cell motility
